L-phenylalanine biosynthesis in Chimaeribacter arupi

Class: Amino-acid biosynthesis. Proteins placed by automatic annotation (unreviewed entries).

Sub-pathway: phenylpyruvate from prephenate
Step 1 of 1: prephenate dehydratase (EC 4.2.1.51); chorismate mutase (EC 5.4.99.5). Genes: pheA (CYR34_15320, A0A2N5EK82)
  prephenate + H(+) = 3-phenylpyruvate + CO2 + H2O [RHEA:21648]
  chorismate = prephenate [RHEA:13897]
